Murein Recycling in Aeromicrobium marinum DSM 15272
Subsystem of EMBL GEMs Aeromicrobium marinum DSM 15272, a genome-scale metabolic model of Aeromicrobium marinum DSM 15272. It holds 5 reactions and 1 gene.
The model file names no subsystems; reactions are grouped by the subsystem or pathway that their identifiers have in BiGG, VMH, KEGG or MetaCyc, so a group may be only a fragment of its pathway.

reaction | equation | compartment | EC | gene rule | PMID
ACGAMK: N-acetylglucosamine kinase | N-Acetyl-D-glucosamine + ATP => N-Acetyl-D-glucosamine 6-phosphate + ADP + H+ | cytosol | 2.7.1.59 | - | -
MDDEP1pp: Murein D,D-endopeptidase (murein4px4p) (periplasm) | H2O + Two disacharide linked murein units, tetrapeptide corsslinked tetrapeptide (A2pm->D-ala) (middle of chain) => Two linked disacharide tetrapeptide murein units (uncrosslinked, middle of chain) | periplasm | - | WP_050760953.1 | -
MLTGY1pp: Murein lytic transglycosylase (murein4p4p) (periplasm) | Two linked disacharide tetrapeptide murein units (uncrosslinked, middle of chain) => 2 N-Acetyl-D-glucosamine(anhydrous)N-Acetylmuramyl-tetrapeptide | periplasm | - | - | -
AGM4PApp: N-Acetyl-D-glucosamine(anhydrous)N-Acetylmuramyl-tetrapeptide amidase (periplasm) | N-Acetyl-D-glucosamine(anhydrous)N-Acetylmuramyl-tetrapeptide + H2O => L-alanine-D-glutamate-meso-2,6-diaminoheptanedioate-D-alanine + N-Acetyl-D-glucosamine(anhydrous)N-Acetylmuramic acid | periplasm | - | - | -
MDDEP3pp: Murein D,D-endopeptidase (murein5px4p) (periplasm) | H2O + Two disacharide linked murein units, pentapeptide crosslinked tetrapeptide (A2pm->D-ala) (middle of chain) => Two linked disacharide pentapeptide and tetrapeptide murein units (uncrosslinked, middle of chain) | periplasm | - | WP_050760953.1 | -